Carbon fixation in photosynthetic organisms - Streptomyces niveus
KEGG pathway snw00710
Organism: Streptomyces niveus (Prokaryotes > Bacteria > Actinomycetota > Streptomyces)
Projected from a reference pathway through KEGG orthologs, so not all of it need apply to this organism.
Class: Metabolism > Energy metabolism

## CAM (Crassulacean acid metabolism), dark (module M00168, complete in this genome)
(1) Phosphoenolpyruvate + CO2 => Oxaloacetate. Orthophosphate + Oxaloacetate <=> H2O + Phosphoenolpyruvate + CO2 (R00345, EC 4.1.1.31). Catalysed by phosphoenolpyruvate carboxylase: BBN63_20945.
(2) Oxaloacetate => (S)-Malate. (S)-Malate + NAD+ <=> Oxaloacetate + NADH + H+ (R00342, EC 1.1.1.37). Catalysed by malate dehydrogenase: BBN63_12330.

## Reductive pentose phosphate cycle (Calvin cycle) (module M00165, partly present)
(1) CO2 + D-Ribulose 1,5-bisphosphate => 3-Phospho-D-glycerate. Reaction R00024. No gene is listed for this step.
(2) 3-Phospho-D-glycerate => 3-Phospho-D-glyceroyl phosphate. ATP + 3-Phospho-D-glycerate <=> ADP + 3-Phospho-D-glyceroyl phosphate (R01512, EC 2.7.2.3). Catalysed by phosphoglycerate kinase: BBN63_26830.
(3) 3-Phospho-D-glyceroyl phosphate => D-Glyceraldehyde 3-phosphate. D-Glyceraldehyde 3-phosphate + Orthophosphate + NAD+ <=> 3-Phospho-D-glyceroyl phosphate + NADH + H+ (R01061, EC 1.2.1.12). Catalysed by glyceraldehyde 3-phosphate dehydrogenase (phosphorylating): BBN63_26825, BBN63_30775.
(4) D-Glyceraldehyde 3-phosphate <=> Glycerone phosphate (R01015, EC 5.3.1.1). Catalysed by triosephosphate isomerase (TIM): BBN63_26835.
(5) D-Glyceraldehyde 3-phosphate + Glycerone phosphate => D-Fructose 1,6-bisphosphate. D-Fructose 1,6-bisphosphate <=> Glycerone phosphate + D-Glyceraldehyde 3-phosphate (R01068, EC 4.1.2.13). Catalysed by fructose-bisphosphate aldolase, class II: BBN63_03125, BBN63_15075, BBN63_18945.
(6) D-Fructose 1,6-bisphosphate => D-Fructose 6-phosphate. D-Fructose 1,6-bisphosphate + H2O <=> D-Fructose 6-phosphate + Orthophosphate (R00762, EC 3.1.3.11). Catalysed by fructose-1,6-bisphosphatase II: BBN63_11320.
(7) D-Fructose 6-phosphate + D-Glyceraldehyde 3-phosphate <=> D-Erythrose 4-phosphate + D-Xylulose 5-phosphate (R01067, EC 2.2.1.1). Catalysed by transketolase: BBN63_05185, BBN63_26915.
(8) D-Erythrose 4-phosphate + Glycerone phosphate => Sedoheptulose 1,7-bisphosphate. Sedoheptulose 1,7-bisphosphate <=> Glycerone phosphate + D-Erythrose 4-phosphate (R01829, EC 4.1.2.13). Catalysed by fructose-bisphosphate aldolase, class II: BBN63_03125, BBN63_15075, BBN63_18945.
(9) From the product of step 7: D-Erythrose 4-phosphate + D-Fructose 6-phosphate => Sedoheptulose 7-phosphate + D-Glyceraldehyde 3-phosphate. Sedoheptulose 7-phosphate + D-Glyceraldehyde 3-phosphate <=> D-Erythrose 4-phosphate + D-Fructose 6-phosphate (R08575, EC 2.2.1.2). Catalysed by transaldolase: BBN63_09145, BBN63_26910.
(10) From the product of step 8: Sedoheptulose 1,7-bisphosphate => Sedoheptulose 7-phosphate. Reaction R01845. No gene is listed for this step.
(11) Sedoheptulose 7-phosphate + D-Glyceraldehyde 3-phosphate <=> D-Ribose 5-phosphate + D-Xylulose 5-phosphate (R01641, EC 2.2.1.1). Catalysed by transketolase: BBN63_05185, BBN63_26915.
(12) D-Ribose 5-phosphate <=> D-Ribulose 5-phosphate (R01056, EC 5.3.1.6). Catalysed by ribose 5-phosphate isomerase B: BBN63_23450, BBN63_33775.
(13) From the product of step 11: D-Xylulose 5-phosphate => D-Ribulose 5-phosphate. D-Ribulose 5-phosphate <=> D-Xylulose 5-phosphate (R01529, EC 5.1.3.1). Catalysed by ribulose-phosphate 3-epimerase: BBN63_29405.
(14) D-Ribulose 5-phosphate => D-Ribulose 1,5-bisphosphate. Reaction R01523. No gene is listed for this step.

## Further reactions
* Pyruvate => Phosphoenolpyruvate. ATP + Pyruvate + Orthophosphate <=> AMP + Phosphoenolpyruvate + Diphosphate (R00206, EC 2.7.9.1). Catalysed by pyruvate, orthophosphate dikinase: BBN63_24090.

## Modules complete in this genome
* CAM (Crassulacean acid metabolism), dark (M00168)
